# Valine, leucine and isoleucine biosynthesis - Prevotella mikamonis GTC17253
KEGG pathway pmik00290
Organism: Prevotella mikamonis GTC17253
Genes are placed on KEGG's reference pathway by orthology. The organism may not use every step.
Only part of this genome's gene assignments is listed here.
Class: Metabolism > Amino acid metabolism

[Reactions]
  L-Threonine => 2-Oxobutanoate. L-Threonine <=> 2-Oxobutanoate + Ammonia (R00996, EC 4.3.1.19). Catalysed by threonine dehydratase: ilvA (GTC17253_12940).
